Organism: Bifidobacterium bohemicum DSM 22767. Proteins placed by automatic annotation (unreviewed entries).

Sub-pathway: D-xylulose 5-phosphate from L-arabinose (bacterial route)
Step 1 of 3: L-arabinose isomerase (EC 5.3.1.4). Genes: araA (BBOH_0609, A0A086ZH06)
  beta-L-arabinopyranose = L-ribulose [RHEA:14821]

Pathway: L-arabinose degradation via L-ribulose (carbohydrate degradation) in Bifidobacterium bohemicum DSM 22767.
